MapMan bin: Protein homeostasis > ubiquitin-proteasome system > membrane-associated protein degradation > ER-associated protein degradation (ERAD) > substrate extraction
Species: Chenopodium quinoa
Database: MapMan bin assignment (PLAZA 5.0)
Identifier: 19.2.4.2.2
Parent bin: Protein homeostasis > ubiquitin-proteasome system > membrane-associated protein degradation > ER-associated protein degradation (ERAD)
Child terms with annotated genes: Protein homeostasis > ubiquitin-proteasome system > membrane-associated protein degradation > ER-associated protein degradation (ERAD) > substrate extraction > substrate-to-CDC48 bridging factor (PUX1) (2); Protein homeostasis > ubiquitin-proteasome system > membrane-associated protein degradation > ER-associated protein degradation (ERAD) > substrate extraction > membrane protein retrotranslocase (DFM1) (4)

Protein homeostasis > ubiquitin-proteasome system > membrane-associated protein degradation > ER-associated protein degradation (ERAD) > substrate extraction > substrate-to-CDC48 bridging factor (PUX1) (2):
- AUR62032242
- LOC110734404 (plant UBX domain-containing protein 1-like)

Protein homeostasis > ubiquitin-proteasome system > membrane-associated protein degradation > ER-associated protein degradation (ERAD) > substrate extraction > membrane protein retrotranslocase (DFM1) (4):
AUR62012681 AUR62021379 AUR62021975 LOC110692336
